Chromatin organisation > nucleosome remodeling > ISWI chromatin remodeling complexes > ISWI-CRA complex > component FHA
Beta vulgaris subsp. vulgaris, MapMan bin assignment (MapMan store resource 534)

Identifier: 12.4.2.3.3
Parent bin: Chromatin organisation > nucleosome remodeling > ISWI chromatin remodeling complexes > ISWI-CRA complex

Genes assigned to this bin (2):
- bv7_178940_gaua
- bv_034870_pckj
